Organism: Mus musculus (translated from human by orthology)

Regulation collected from pathway and interaction resources:
Pdcd1lg2 (Programmed cell death 1 ligand 2) acts on [this gene product] [CellTalkDB, LRdb; PMID 15207811, 25]
Prkn (E3 ubiquitin-protein ligase parkin) inhibits [this gene product] [DOMINO, Lit-BM-17, SPIKE, Wang; PMID 19146857]
Signalling regulators without a cited paper, each activates [this gene product]: Btk, Cdk4 [Wang]
Bcl6 (B-cell lymphoma 6 protein homolog) represses transcription of [this gene product] [ExTRI, TRRUST, DoRothEA confidence D; PMID 11854457, 17468402, 19405121, 20605493]
Binding partners, no direction known: Hcfc1 [HPRD, Lit-BM-17; PMID 12149646]; Ncor1 [HPRD, SPIKE; PMID 12149646, 16713569]; Nfkbib [CancerCellMap, HPRD, NetPath, SPIKE, Wang; PMID 14743216, 17145710]

Target: A0A0R4J0N5
Identifier: A0A0R4J0N5